Assembly of the ORC complex at the origin of replication

Organism: Schizosaccharomyces pombe
Source: Reactome R-SPO-68616

Inferred computationally, by protein orthology, from the curated human pathway; names of forms and residue numbers follow that pathway's proteins.

Part of: Assembly of the pre-replicative complex

Evidence (PubMed): 17716973, 33801762, 26139588, 25784553, 23187890, 22751019, 24003239, 25689043, 22398447, 32808929, 16549788, 16762929, 23795651, 21555516, 33298899

Steps, following the curated links (steps without a link are placed after those that make their inputs):

Step 1: ORC2 binds ORC3
ORC2 + ORC3 => ORC2:ORC3
Takes place in: nucleoplasm
Where:
  ORC2:ORC3 = complex of ORC2, ORC3
Evidence (PubMed): 16549788
Next: step 2

Step 2: ORC5 binds ORC2:ORC3
ORC2:ORC3 + ORC5 => ORC2:ORC3:ORC5
Takes place in: nucleoplasm
Where:
  ORC2:ORC3:ORC5 = complex of ORC2:ORC3, ORC5
Evidence (PubMed): 17716973, 16549788
Next: step 3

Step 3: Formation of ORC(2-5) complex
ORC4 + ORC2:ORC3:ORC5 => ORC(2-5)
Takes place in: nucleoplasm
Activators (+): ATP
Where:
  ORC(2-5) = complex of ORC4, ORC2:ORC3:ORC5
Evidence (PubMed): 17716973, 16549788, 12909626, 16762929, 21555516, 17680271, 33298899, 32808929
Next: step 4

Step 4: Formation of ORC(1-5) complex
ORC(2-5) + ORC1:origin of replication => ORC(1-5):origin of replication
Takes place in: nucleoplasm
Where:
  ORC1:origin of replication = complex of ORC1, Ghost homologue of origin of replication
  ORC(1-5):origin of replication = complex of ORC(1-5), Ghost homologue of origin of replication
  ORC(1-5) = complex of ORC(2-5), ORC1
Evidence (PubMed): 16762929, 21555516, 33298899, 32808929
Next: step 8

Step 5: ORC6 binds KPNA1 or KPNA6
KPNA1,KPNA6:KPNB1 + ORC6 => ORC6:KPNA1,KPNA6:KPNB1
Takes place in: cytosol
Where:
  KPNA1,KPNA6:KPNB1 = complex of kap95, KPNA1,KPNA6
  KPNA1,KPNA6 = any of Homologues of KPNA1, cut15(1-536)
  Homologues of KPNA1 = any of cut15(1-538), imp1
  ORC6:KPNA1,KPNA6:KPNB1 = complex of KPNA1,KPNA6:KPNB1, ORC6
Evidence (PubMed): 21555516
Next: step 6

Step 6: ORC6 is phosphorylated on T195
ORC6:KPNA1,KPNA6:KPNB1 + ATP => ADP + p-T195-ORC6:KPNA1,KPNA6:KPNB1
Takes place in: cytosol
Where:
  p-T195-ORC6:KPNA1,KPNA6:KPNB1 = complex of KPNA1,KPNA6:KPNB1, phospho-orc6
  phospho-orc6: with O-phospho-L-threonine at 195
Evidence (PubMed): 21555516
Next: step 7

Step 7: ORC6 translocates to the nucleus
p-T195-ORC6:KPNA1,KPNA6:KPNB1 [cytosol] => KPNA1,KPNA6:KPNB1 [nucleoplasm] + phospho-orc6 [nucleoplasm]
Evidence (PubMed): 21555516
Next: step 8

Step 8: Formation of ORC(1-6) complex
ORC(1-5):origin of replication + phospho-orc6 => ORC(1-6):origin of replication
Takes place in: nucleoplasm
Where:
  ORC(1-6):origin of replication = complex of ORC(1-5):origin of replication, phospho-orc6
Evidence (PubMed): 16762929, 26139588, 21555516

Step 9: ORC1 translocates to the nucleus
ORC1 [cytosol] => ORC1 [nucleoplasm]
Evidence (PubMed): 21555516

Members (9): cut15, imp1, kap95, orc1, orc2, orc3, orc4, orc5, orc6